Fatty acid activation in Spiribacter salinus M19 40
Subsystem of EMBL GEMs Spiribacter salinus M19 40, a genome-scale metabolic model of Spiribacter salinus M19 40. It holds 3 reactions and 1 gene.
The model file names no subsystems; reactions are grouped by the subsystem or pathway that their identifiers have in BiGG, VMH, KEGG or MetaCyc, so a group may be only a fragment of its pathway.

reaction | equation | compartment | EC | gene rule | PMID
FACOAL160: Fatty acid  CoA ligase  hexadecanoate | ATP + Coenzyme A + Hexadecanoate (n-C16:0) -> AMP + Palmitoyl-CoA (n-C16:0CoA) + Diphosphate | cytosol | 6.2.1.3 | WP_016353251.1 | -
FACOAL161: Fatty acid  CoA ligase  hexadecenoate | ATP + Coenzyme A + Hexadecenoate (n-C16:1) -> AMP + Hexadecenoyl-CoA (n-C16:1CoA) + Diphosphate | cytosol | - | WP_016353251.1 | -
FACOAL181: Fatty acid  CoA ligase  octadecenoate | ATP + Coenzyme A + Octadecenoate (n-C18:1) -> AMP + Octadecenoyl-CoA (n-C18:1CoA) + Diphosphate | cytosol | - | WP_016353251.1 | -